Tetrahydrobiopterin biosynthesis in Struthidea cinerea

Class: Cofactor biosynthesis. Proteins placed by automatic annotation (unreviewed entries).

Other members. Genes: Pts (STRCIN_R09367, A0A7K8FI72)
